Sulfur metabolism - Colletes gigas
KEGG pathway cgig00920
Organism: Colletes gigas (Eukaryotes > Animals > Insects > Hymenoptera)
Projected from a reference pathway through KEGG orthologs, so not all of it need apply to this organism.
Class: Metabolism > Energy metabolism

## Reactions
* Sulfate <=> Adenylyl sulfate. ATP + Sulfate <=> Diphosphate + Adenylyl sulfate (R00529, EC 2.7.7.4). Catalysed by 3'-phosphoadenosine 5'-phosphosulfate synthase: 122402937, Papss (122404071).
* Adenylyl sulfate => 3'-Phosphoadenylyl sulfate. ATP + Adenylyl sulfate <=> ADP + 3'-Phosphoadenylyl sulfate (R00509, EC 2.7.1.25). Catalysed by 3'-phosphoadenosine 5'-phosphosulfate synthase: 122402937, Papss.
* 3'-Phosphoadenylyl sulfate => Adenylyl sulfate. 3'-Phosphoadenylyl sulfate + H2O <=> Adenylyl sulfate + Orthophosphate (R00508, EC 3.1.3.7). Catalysed by 3'(2'), 5'-bisphosphate nucleotidase: 122398862; Golgi-resident PAP phosphatase: 122395022.
* Sulfite => Sulfate. Sulfite + Oxygen + H2O <=> Sulfate + Hydrogen peroxide (R00533, EC 1.8.3.1). Catalysed by sulfite oxidase: shop (122405549).
* Hydrogen sulfide => S-Sulfanylglutathione. Hydrogen sulfide + Glutathione + Quinone <=> S-Sulfanylglutathione + Hydroquinone (R11929, EC 1.8.5.8). Catalysed by eukaryotic sulfide quinone oxidoreductase: Sqor (122405437).
* S-Sulfanylglutathione => Sulfite. S-Sulfanylglutathione + Oxygen + H2O <=> Glutathione + Sulfite (R08678, EC 1.13.11.18). Catalysed by sulfur dioxygenase: 122402610.
* Methanethiol => Hydrogen sulfide. Methanethiol + Oxygen + H2O <=> Hydrogen sulfide + Formaldehyde + Hydrogen peroxide (R01851, EC 1.8.3.4). Catalysed by methanethiol oxidase: 122402101.
